EMBL GEMs Comamonas composti DSM 21721: Transport, Outer Membrane Porin
Organism: Comamonas composti DSM 21721
81 reactions and 4 genes.
The model file names no subsystems; reactions are grouped by the subsystem or pathway that their identifiers have in BiGG, VMH, KEGG or MetaCyc, so a group may be only a fragment of its pathway.

1. 3 hydroxyphenylacetic acid transport via diffusion extracellular to periplasm
   3 Hydroxyphenylacetic acid [extracellular space] ⇌ 3 Hydroxyphenylacetic acid [periplasm]
   Genes: WP_027014865.1

2. Acetoacetate transport via diffusion (extracellular to periplasm)
   Acetoacetate [extracellular space] ⇌ Acetoacetate [periplasm]

3. Acetate transport via diffusion (extracellular to periplasm)
   Acetate [extracellular space] ⇌ Acetate [periplasm]
   Genes: WP_027017029.1 or WP_084455339.1

4. L-alanine transport via diffusion (extracellular to periplasm)
   L-Alanine [extracellular space] ⇌ L-Alanine [periplasm]

5. GlcNAc-anhMurNAc transport via diffusion (extracellular to periplasm)
   N-Acetyl-D-glucosamine(anhydrous)N-Acetylmuramic acid [extracellular space] ⇌ N-Acetyl-D-glucosamine(anhydrous)N-Acetylmuramic acid [periplasm]

6. L-asparagine transport via diffusion (extracellular to periplasm)
   L-Asparagine [extracellular space] ⇌ L-Asparagine [periplasm]

7. Arsenite transport via diffusion (extracellular to periplasm)
   Arsenite [extracellular space] ⇌ Arsenite [periplasm]

8. L-aspartate transport via diffusion (extracellular to periplasm)
   L-Aspartate [extracellular space] ⇌ L-Aspartate [periplasm]

9. Beta-alanine transport via diffusion (extracellular to periplasm)
   Beta-Alanine [extracellular space] ⇌ Beta-Alanine [periplasm]

10. Butanesulfonate transport via diffusion (extracellular to periplasm)
   Butanesulfonate [extracellular space] ⇌ Butanesulfonate [periplasm]
   Genes: WP_027017029.1 or WP_084455339.1

11. Butyrate transport via diffusion (extracellular to periplasm)
   Butyrate (n-C4:0) [extracellular space] ⇌ Butyrate (n-C4:0) [periplasm]
   Genes: WP_027017029.1 or WP_084455339.1

12. Calcium (Ca+2) transport via diffusion (extracellular to periplasm), EC 3.6.3.8
   Calcium [extracellular space] ⇌ Calcium [periplasm]
   Genes: WP_027017029.1 or WP_084455339.1

13. Cadmium (Cd+2) transport via diffusion (extracellular to periplasm)
   Cadmium [extracellular space] ⇌ Cadmium [periplasm]
   Genes: WP_027017029.1 or WP_084455339.1

14. Choline transport via diffusion (extracellular to periplasm)
   Choline [extracellular space] ⇌ Choline [periplasm]

15. Citrate transport via diffusion (extracellular to periplasm)
   Citrate [extracellular space] ⇌ Citrate [periplasm]

16. Chloride (Cl-1) transport via diffusion (extracellular to periplasm)
   Chloride [extracellular space] ⇌ Chloride [periplasm]
   Genes: WP_027017029.1 or WP_084455339.1

17. CO2 transport via diffusion (extracellular to periplasm)
   CO2 [extracellular space] ⇌ CO2 [periplasm]
   Genes: WP_027017029.1 or WP_084455339.1

18. Cobalt (Co+2) transport via diffusion (extracellular to periplasm)
   Co2+ [extracellular space] ⇌ Co2+ [periplasm]
   Genes: WP_027017029.1 or WP_084455339.1

19. Copper (Cu+2) transport via diffusion (extracellular to periplasm)
   Cu2+ [extracellular space] ⇌ Cu2+ [periplasm]
   Genes: WP_027017029.1 or WP_084455339.1

20. Copper (Cu+1) transport via diffusion (extracellular to periplasm)
   Cu+ [extracellular space] ⇌ Cu+ [periplasm]
   Genes: WP_027017029.1 or WP_084455339.1

21. D-arabinose transport via diffusion (extracellular to periplasm)
   D Arabinose [extracellular space] ⇌ D Arabinose [periplasm]
   Genes: WP_027014865.1

22. Decanoate transport via diffusion (extracellular to periplasm)
   Decanoate (n-C10:0) [extracellular space] ⇌ Decanoate (n-C10:0) [periplasm]

23. D-serine transport via diffusion (extracellular to periplasm)
   D-Serine [extracellular space] ⇌ D-Serine [periplasm]

24. Ethanesulfonate transport via diffusion (extracellular to periplasm)
   Ethanesulfonate [extracellular space] ⇌ Ethanesulfonate [periplasm]
   Genes: WP_027017029.1 or WP_084455339.1

25. Ethanol transport via diffusion (extracellular to periplasm)
   Ethanol [extracellular space] ⇌ Ethanol [periplasm]
   Genes: WP_027017029.1 or WP_084455339.1

26. Iron (II) transport via diffusion (extracellular to periplasm)
   Fe2+ [extracellular space] ⇌ Fe2+ [periplasm]
   Genes: WP_027017029.1 or WP_084455339.1

27. Iron (III) transport via diffusion (extracellular to periplasm)
   Fe3+ [extracellular space] ⇌ Fe3+ [periplasm]
   Genes: WP_027017029.1 or WP_084455339.1

28. Formate transport via diffusion (extracellular to periplasm)
   Formate [extracellular space] ⇌ Formate [periplasm]
   Genes: WP_027017029.1 or WP_084455339.1

29. Fumarate transport via diffusion (extracellular to periplasm)
   Fumarate [extracellular space] ⇌ Fumarate [periplasm]

30. Glycero-3-phosphocholine transport via diffusion (extracellular to periplasm)
   Sn-Glycero-3-phosphocholine [extracellular space] ⇌ Sn-Glycero-3-phosphocholine [periplasm]

31. Glycero-3-phosphoethanolamine transport via diffusion (extracellular to periplasm)
   Sn-Glycero-3-phosphoethanolamine [extracellular space] ⇌ Sn-Glycero-3-phosphoethanolamine [periplasm]

32. Glycero-3-phospho-1-inositol transport via diffusion (extracellular to periplasm)
   Sn-Glycero-3-phospho-1-inositol [extracellular space] ⇌ Sn-Glycero-3-phospho-1-inositol [periplasm]

33. Glycerophosphserine transport via diffusion (extracellular to periplasm)
   Glycerophosphoserine [extracellular space] ⇌ Glycerophosphoserine [periplasm]

34. D-galactose transport via diffusion (extracellular to periplasm)
   D-Galactose [extracellular space] ⇌ D-Galactose [periplasm]

35. D-galacturonate transport via diffusion (extracellular to periplasm)
   D-Galacturonate [extracellular space] ⇌ D-Galacturonate [periplasm]
   Genes: WP_027017029.1 or WP_084455339.1

36. D-glucuronat transport via diffusion (extracellular to periplasm)
   D-Glucuronate [extracellular space] ⇌ D-Glucuronate [periplasm]
   Genes: WP_027017029.1 or WP_084455339.1

37. L-glutamine transport via diffusion (extracellular to periplasm)
   L-Glutamine [extracellular space] ⇌ L-Glutamine [periplasm]

38. Glycerol-2-phosphate transport via diffusion (extracellular to periplasm)
   Glycerol 2-phosphate [extracellular space] ⇌ Glycerol 2-phosphate [periplasm]

39. Glycerol transport via diffusion (extracellular to periplasm)
   Glycerol [extracellular space] ⇌ Glycerol [periplasm]
   Genes: WP_027017029.1 or WP_084455339.1

40. Glycine transport via diffusion (extracellular to periplasm)
   Glycine [extracellular space] ⇌ Glycine [periplasm]

41. H2O transport via diffusion (extracellular to periplasm)
   H2O [extracellular space] ⇌ H2O [periplasm]
   Genes: WP_027015892.1 or WP_027017029.1 or WP_084455339.1 (can also be spontaneous)

42. Hydrogen transport via diffusion (extracellular to periplasm)
   H2 [extracellular space] ⇌ H2 [periplasm]
   Genes: WP_027017029.1 or WP_084455339.1

43. Proton transport via diffusion (extracellular to periplasm)
   H+ [extracellular space] ⇌ H+ [periplasm]
   Genes: WP_027017029.1 or WP_084455339.1

44. Hypoxanthine transport via diffusion (extracellular to periplasm)
   Hypoxanthine [extracellular space] ⇌ Hypoxanthine [periplasm]
   Genes: WP_027017029.1 or WP_084455339.1

45. Citrate transport via diffusion extracellular to periplasm
   Isocitrate [extracellular space] ⇌ Isocitrate [periplasm]

46. L-isoleucine transport via diffusion (extracellular to periplasm)
   L-Isoleucine [extracellular space] ⇌ L-Isoleucine [periplasm]
   Genes: WP_027017029.1 or WP_084455339.1

47. Isethionate transport via diffusion (extracellular to periplasm)
   Isethionic acid [extracellular space] ⇌ Isethionic acid [periplasm]
   Genes: WP_027017029.1 or WP_084455339.1

48. Potassium transport via diffusion (extracellular to periplasm)
   Potassium [extracellular space] ⇌ Potassium [periplasm]
   Genes: WP_027017029.1 or WP_084455339.1

49. L-leucine transport via diffusion (extracellular to periplasm)
   L-Leucine [extracellular space] ⇌ L-Leucine [periplasm]
   Genes: WP_027017029.1 or WP_084455339.1

50. L-lysine transport via diffusion (extracellular to periplasm)
   L-Lysine [extracellular space] ⇌ L-Lysine [periplasm]
   Genes: WP_027017029.1 or WP_084455339.1

51. Methanol transport via diffusion (extracellular to periplasm)
   Methanol [extracellular space] ⇌ Methanol [periplasm]
   Genes: WP_027017029.1 or WP_084455339.1

52. Magnesium (Mg+2) transport via diffusion (extracellular to periplasm)
   Magnesium [extracellular space] ⇌ Magnesium [periplasm]
   Genes: WP_027017029.1 or WP_084455339.1

53. Manganese (Mn+2) transport via diffusion (extracellular to periplasm)
   Mn2+ [extracellular space] ⇌ Mn2+ [periplasm]
   Genes: WP_027017029.1 or WP_084455339.1

54. Molybdate transport via diffusion (extracellular to periplasm)
   Molybdate [extracellular space] ⇌ Molybdate [periplasm]
   Genes: WP_027017029.1 or WP_084455339.1

55. Methanesulfonate transport via diffusion (extracellular to periplasm)
   Methanesulfonate [extracellular space] ⇌ Methanesulfonate [periplasm]
   Genes: WP_027017029.1 or WP_084455339.1

56. Sodium transport via diffusion (extracellular to periplasm)
   Sodium [extracellular space] ⇌ Sodium [periplasm]
   Genes: WP_027017029.1 or WP_084455339.1

57. Ammonia transport via diffusion (extracellular to periplasm)
   Ammonium [extracellular space] ⇌ Ammonium [periplasm]
   Genes: WP_027017029.1 or WP_084455339.1 (can also be spontaneous)

58. Nickel transport via diffusion (extracellular to periplasm)
   Nickel [extracellular space] ⇌ Nickel [periplasm]
   Genes: WP_027017029.1 or WP_084455339.1

59. Nitrite transport via diffusion (extracellular to periplasm)
   Nitrite [extracellular space] ⇌ Nitrite [periplasm]
   Genes: WP_027017029.1 or WP_084455339.1

60. Nitrate transport via diffusion (extracellular to periplasm)
   Nitrate [extracellular space] ⇌ Nitrate [periplasm]
   Genes: WP_027017029.1 or WP_084455339.1

61. Oxaloacetate transport via diffusion extracellular to periplasm, EC 5.3.2.2
   Oxaloacetate [extracellular space] ⇌ Oxaloacetate [periplasm]

62. Octanoate transport via diffusion (extracellular to periplasm)
   Octanoate (n-C8:0) [extracellular space] ⇌ Octanoate (n-C8:0) [periplasm]

63. Ornithine transport via diffusion (extracellular to periplasm)
   Ornithine [extracellular space] ⇌ Ornithine [periplasm]

64. Orotate transport via diffusion (extracellular to periplasm)
   Orotate [extracellular space] ⇌ Orotate [periplasm]

65. Phosphate transport via diffusion (extracellular to periplasm)
   Phosphate [extracellular space] ⇌ Phosphate [periplasm]
   Genes: WP_027017029.1 or WP_084455339.1

66. Propionate transport via diffusion
   Propionate (n-C3:0) [extracellular space] ⇌ Propionate (n-C3:0) [periplasm]
   Genes: WP_027017029.1 or WP_084455339.1

67. L-Prolinylglycine transport via diffusion (extracellular to periplasm)
   L-Prolinylglycine [extracellular space] ⇌ L-Prolinylglycine [periplasm]

68. Pyruvate transport via diffusion (extracellular to periplasm)
   Pyruvate [extracellular space] ⇌ Pyruvate [periplasm]
   Genes: WP_027017029.1 or WP_084455339.1

69. Ribose transport via diffusion (extracellular to periplasm)
   D-Ribose [extracellular space] ⇌ D-Ribose [periplasm]

70. L-serine transport via diffusion (extracellular to periplasm)
   L-Serine [extracellular space] ⇌ L-Serine [periplasm]

71. Sulfite transport via diffusion (extracellular to periplasm)
   Sulfite [extracellular space] ⇌ Sulfite [periplasm]
   Genes: WP_027017029.1 or WP_084455339.1

72. Sulfate transport via diffusion (extracellular to periplasm)
   Sulfate [extracellular space] ⇌ Sulfate [periplasm]
   Genes: WP_027017029.1 or WP_084455339.1

73. Succinate transport via diffusion (extracellular to periplasm)
   Succinate [extracellular space] ⇌ Succinate [periplasm]

74. Sulfoaceate transport via diffusion (extracellular to periplasm)
   Sulfoacetate [extracellular space] ⇌ Sulfoacetate [periplasm]
   Genes: WP_027017029.1 or WP_084455339.1

75. Taurine transport via diffusion (extracellular to periplasm)
   Taurine [extracellular space] ⇌ Taurine [periplasm]
   Genes: WP_027017029.1 or WP_084455339.1

76. Thiosulfate transport via diffusion (extracellular to periplasm)
   Thiosulfate [extracellular space] ⇌ Thiosulfate [periplasm]
   Genes: WP_027017029.1 or WP_084455339.1

77. Uracil transport via diffusion (extracellular to periplasm)
   Uracil [extracellular space] ⇌ Uracil [periplasm]

78. L-valine transport via diffusion (extracellular to periplasm)
   L-Valine [extracellular space] ⇌ L-Valine [periplasm]
   Genes: WP_027017029.1 or WP_084455339.1

79. D-xylose transport via diffusion (extracellular to periplasm)
   D-Xylose [extracellular space] ⇌ D-Xylose [periplasm]

80. L-xylulose transport via diffusion (extracellular to periplasm)
   L-Xylulose [extracellular space] ⇌ L-Xylulose [periplasm]

81. Zinc (Zn+2) transport via diffusion (extracellular to periplasm)
   Zinc [extracellular space] ⇌ Zinc [periplasm]
   Genes: WP_027017029.1 or WP_084455339.1